Organism: Saccharopolyspora gloriosae. Proteins placed by automatic annotation (unreviewed entries).

Member: anhydro-N-acetylmuramic acid kinase (EC 2.7.1.170). Genes: anmK (BJ969_004503, A0A840NN33)
  1,6-anhydro-N-acetyl-beta-muramate + ATP + H2O = N-acetyl-D-muramate 6-phosphate + ADP + H(+) [RHEA:24952]

Pathway: peptidoglycan recycling (cell wall biogenesis) in Saccharopolyspora gloriosae.
